GMP biosynthesis in Flavobacterium aquariorum

Class: Purine metabolism. Proteins placed by automatic annotation (unreviewed entries).

Sub-pathway: GMP from XMP (L-Gln route)
Step 1 of 1: GMP synthase (glutamine-hydrolyzing) (EC 6.3.5.2). Genes: guaA (DOS84_06640, A0A2W7UGJ0)
  XMP + L-glutamine + ATP + H2O = GMP + L-glutamate + AMP + diphosphate + 2 H(+) [RHEA:11680]
